A KEGG organism pathway
Organism: Acinetobacter soli (Prokaryotes > Bacteria > other Gammaproteobacteria > Acinetobacter)
Derived from the reference map by orthology, which does not show that the pathway is active here.

## Reaction sequence 1 (genes listed for only part of it)
1. Palmitoyl-CoA => trans-Hexadec-2-enoyl-CoA. Palmitoyl-CoA + FAD <=> trans-Hexadec-2-enoyl-CoA + FADH2 (R01279, EC 1.3.8.7, 1.3.8.8, 1.3.99.-). Catalysed by acyl-CoA dehydrogenase: BEN76_04860, BEN76_06890, BEN76_16420, BEN76_05500; long-chain-acyl-CoA dehydrogenase: BEN76_11030, BEN76_03715; acyl-CoA dehydrogenase: BEN76_03455.
2. trans-Hexadec-2-enoyl-CoA <=> (S)-3-Hydroxyhexadecanoyl-CoA. (S)-3-Hydroxyhexadecanoyl-CoA <=> trans-Hexadec-2-enoyl-CoA + H2O (R04738, EC 4.2.1.17). Catalysed by enoyl-CoA hydratase: BEN76_05340, BEN76_04705; 3-hydroxyacyl-CoA dehydrogenase / enoyl-CoA hydratase / 3-hydroxybutyryl-CoA epimerase: BEN76_00110; 3-hydroxyacyl-CoA dehydrogenase / enoyl-CoA hydratase / 3-hydroxybutyryl-CoA epimerase / enoyl-CoA isomerase: BEN76_14775.
3. (S)-3-Hydroxyhexadecanoyl-CoA <=> 3-Oxopalmitoyl-CoA. (S)-3-Hydroxyhexadecanoyl-CoA + NAD+ <=> 3-Oxopalmitoyl-CoA + NADH + H+ (R04737, EC 1.1.1.35). Catalysed by 3-hydroxyacyl-CoA dehydrogenase / enoyl-CoA hydratase / 3-hydroxybutyryl-CoA epimerase: BEN76_00110; 3-hydroxyacyl-CoA dehydrogenase / enoyl-CoA hydratase / 3-hydroxybutyryl-CoA epimerase / enoyl-CoA isomerase: BEN76_14775.
4. 3-Oxopalmitoyl-CoA <=> Tetradecanoyl-CoA + Acetyl-CoA. Tetradecanoyl-CoA + Acetyl-CoA <=> CoA + 3-Oxopalmitoyl-CoA (R03991, EC 2.3.1.16). Catalysed by acetyl-CoA acyltransferase: fadA (BEN76_14770).
5. Tetradecanoyl-CoA => trans-Tetradec-2-enoyl-CoA. Tetradecanoyl-CoA + FAD <=> trans-Tetradec-2-enoyl-CoA + FADH2 (R03990, EC 1.3.8.7, 1.3.8.8, 1.3.99.-). Catalysed by acyl-CoA dehydrogenase: BEN76_04860, BEN76_06890, BEN76_16420, BEN76_05500; long-chain-acyl-CoA dehydrogenase: BEN76_11030, BEN76_03715; acyl-CoA dehydrogenase: BEN76_03455.
6. trans-Tetradec-2-enoyl-CoA <=> (S)-3-Hydroxytetradecanoyl-CoA. (S)-3-Hydroxytetradecanoyl-CoA <=> trans-Tetradec-2-enoyl-CoA + H2O (R04740, EC 4.2.1.17). Catalysed by enoyl-CoA hydratase: BEN76_05340, BEN76_04705; 3-hydroxyacyl-CoA dehydrogenase / enoyl-CoA hydratase / 3-hydroxybutyryl-CoA epimerase: BEN76_00110; 3-hydroxyacyl-CoA dehydrogenase / enoyl-CoA hydratase / 3-hydroxybutyryl-CoA epimerase / enoyl-CoA isomerase: BEN76_14775.
7. (S)-3-Hydroxytetradecanoyl-CoA <=> 3-Oxotetradecanoyl-CoA. (S)-3-Hydroxytetradecanoyl-CoA + NAD+ <=> 3-Oxotetradecanoyl-CoA + NADH (R04739, EC 1.1.1.35). Catalysed by 3-hydroxyacyl-CoA dehydrogenase / enoyl-CoA hydratase / 3-hydroxybutyryl-CoA epimerase: BEN76_00110; 3-hydroxyacyl-CoA dehydrogenase / enoyl-CoA hydratase / 3-hydroxybutyryl-CoA epimerase / enoyl-CoA isomerase: BEN76_14775.
8. 3-Oxotetradecanoyl-CoA <=> Lauroyl-CoA + Acetyl-CoA. Lauroyl-CoA + Acetyl-CoA <=> CoA + 3-Oxotetradecanoyl-CoA (R03858, EC 2.3.1.16). Catalysed by acetyl-CoA acyltransferase: fadA.
9. Lauroyl-CoA => 2-trans-Dodecenoyl-CoA. Lauroyl-CoA + FAD <=> 2-trans-Dodecenoyl-CoA + FADH2 (R03857, EC 1.3.8.7, 1.3.8.8, 1.3.99.-). Catalysed by acyl-CoA dehydrogenase: BEN76_04860, BEN76_06890, BEN76_16420, BEN76_05500; long-chain-acyl-CoA dehydrogenase: BEN76_11030, BEN76_03715; acyl-CoA dehydrogenase: BEN76_03455.
10. 2-trans-Dodecenoyl-CoA <=> (S)-3-Hydroxydodecanoyl-CoA. (S)-3-Hydroxydodecanoyl-CoA <=> 2-trans-Dodecenoyl-CoA + H2O (R04170, EC 4.2.1.17). Catalysed by enoyl-CoA hydratase: BEN76_05340, BEN76_04705; 3-hydroxyacyl-CoA dehydrogenase / enoyl-CoA hydratase / 3-hydroxybutyryl-CoA epimerase: BEN76_00110; 3-hydroxyacyl-CoA dehydrogenase / enoyl-CoA hydratase / 3-hydroxybutyryl-CoA epimerase / enoyl-CoA isomerase: BEN76_14775.
11. (S)-3-Hydroxydodecanoyl-CoA <=> 3-Oxododecanoyl-CoA. (S)-3-Hydroxydodecanoyl-CoA + NAD+ <=> 3-Oxododecanoyl-CoA + NADH + H+ (R04741, EC 1.1.1.35). Catalysed by 3-hydroxyacyl-CoA dehydrogenase / enoyl-CoA hydratase / 3-hydroxybutyryl-CoA epimerase: BEN76_00110; 3-hydroxyacyl-CoA dehydrogenase / enoyl-CoA hydratase / 3-hydroxybutyryl-CoA epimerase / enoyl-CoA isomerase: BEN76_14775.
12. 3-Oxododecanoyl-CoA <=> Decanoyl-CoA + Acetyl-CoA. Decanoyl-CoA + Acetyl-CoA <=> CoA + 3-Oxododecanoyl-CoA (R04742, EC 2.3.1.16). Catalysed by acetyl-CoA acyltransferase: fadA.
13. Decanoyl-CoA => trans-Dec-2-enoyl-CoA. Decanoyl-CoA + FAD <=> trans-Dec-2-enoyl-CoA + FADH2 (R04754, EC 1.3.8.7, 1.3.8.8, 1.3.99.-). Catalysed by acyl-CoA dehydrogenase: BEN76_04860, BEN76_06890, BEN76_16420, BEN76_05500; long-chain-acyl-CoA dehydrogenase: BEN76_11030, BEN76_03715; acyl-CoA dehydrogenase: BEN76_03455.
14. trans-Dec-2-enoyl-CoA <=> (S)-Hydroxydecanoyl-CoA. (S)-Hydroxydecanoyl-CoA <=> trans-Dec-2-enoyl-CoA + H2O (R04744, EC 4.2.1.17). Catalysed by enoyl-CoA hydratase: BEN76_05340, BEN76_04705; 3-hydroxyacyl-CoA dehydrogenase / enoyl-CoA hydratase / 3-hydroxybutyryl-CoA epimerase: BEN76_00110; 3-hydroxyacyl-CoA dehydrogenase / enoyl-CoA hydratase / 3-hydroxybutyryl-CoA epimerase / enoyl-CoA isomerase: BEN76_14775.
15. (S)-Hydroxydecanoyl-CoA <=> 3-Oxodecanoyl-CoA. Reaction R04743. No gene is listed for this step.
16. 3-Oxodecanoyl-CoA <=> Octanoyl-CoA + Acetyl-CoA. Octanoyl-CoA + Acetyl-CoA <=> CoA + 3-Oxodecanoyl-CoA (R03778, EC 2.3.1.16). Catalysed by acetyl-CoA acyltransferase: fadA.
17. Octanoyl-CoA => trans-Oct-2-enoyl-CoA. Octanoyl-CoA + FAD <=> trans-Oct-2-enoyl-CoA + FADH2 (R03777, EC 1.3.8.7, 1.3.8.8, 1.3.99.-). Catalysed by acyl-CoA dehydrogenase: BEN76_04860, BEN76_06890, BEN76_16420, BEN76_05500; long-chain-acyl-CoA dehydrogenase: BEN76_11030, BEN76_03715; acyl-CoA dehydrogenase: BEN76_03455.
18. trans-Oct-2-enoyl-CoA <=> (S)-3-Hydroxyoctanoyl-CoA. (S)-3-Hydroxyoctanoyl-CoA <=> trans-Oct-2-enoyl-CoA + H2O (R04746, EC 4.2.1.17). Catalysed by enoyl-CoA hydratase: BEN76_05340, BEN76_04705; 3-hydroxyacyl-CoA dehydrogenase / enoyl-CoA hydratase / 3-hydroxybutyryl-CoA epimerase: BEN76_00110; 3-hydroxyacyl-CoA dehydrogenase / enoyl-CoA hydratase / 3-hydroxybutyryl-CoA epimerase / enoyl-CoA isomerase: BEN76_14775.
19. (S)-3-Hydroxyoctanoyl-CoA <=> 3-Oxooctanoyl-CoA. (S)-3-Hydroxyoctanoyl-CoA + NAD+ <=> 3-Oxooctanoyl-CoA + NADH + H+ (R04745, EC 1.1.1.35). Catalysed by 3-hydroxyacyl-CoA dehydrogenase / enoyl-CoA hydratase / 3-hydroxybutyryl-CoA epimerase: BEN76_00110; 3-hydroxyacyl-CoA dehydrogenase / enoyl-CoA hydratase / 3-hydroxybutyryl-CoA epimerase / enoyl-CoA isomerase: BEN76_14775.
20. 3-Oxooctanoyl-CoA <=> Hexanoyl-CoA + Acetyl-CoA. Hexanoyl-CoA + Acetyl-CoA <=> CoA + 3-Oxooctanoyl-CoA (R04747, EC 2.3.1.16). Catalysed by acetyl-CoA acyltransferase: fadA.
21. Hexanoyl-CoA => trans-Hex-2-enoyl-CoA. Hexanoyl-CoA + FAD <=> trans-Hex-2-enoyl-CoA + FADH2 (R04751, EC 1.3.8.1, 1.3.8.7, 1.3.8.8, 1.3.99.-). Catalysed by butyryl-CoA dehydrogenase: BEN76_16460, BEN76_05335; acyl-CoA dehydrogenase: BEN76_04860, BEN76_06890, BEN76_16420, BEN76_05500; long-chain-acyl-CoA dehydrogenase: BEN76_11030, BEN76_03715; acyl-CoA dehydrogenase: BEN76_03455.
22. trans-Hex-2-enoyl-CoA <=> (S)-Hydroxyhexanoyl-CoA. (S)-Hydroxyhexanoyl-CoA <=> trans-Hex-2-enoyl-CoA + H2O (R04749, EC 4.2.1.17). Catalysed by enoyl-CoA hydratase: BEN76_05340, BEN76_04705; 3-hydroxyacyl-CoA dehydrogenase / enoyl-CoA hydratase / 3-hydroxybutyryl-CoA epimerase: BEN76_00110; 3-hydroxyacyl-CoA dehydrogenase / enoyl-CoA hydratase / 3-hydroxybutyryl-CoA epimerase / enoyl-CoA isomerase: BEN76_14775.
23. (S)-Hydroxyhexanoyl-CoA <=> 3-Oxohexanoyl-CoA. (S)-Hydroxyhexanoyl-CoA + NAD+ <=> 3-Oxohexanoyl-CoA + NADH + H+ (R04748, EC 1.1.1.35). Catalysed by 3-hydroxyacyl-CoA dehydrogenase / enoyl-CoA hydratase / 3-hydroxybutyryl-CoA epimerase: BEN76_00110; 3-hydroxyacyl-CoA dehydrogenase / enoyl-CoA hydratase / 3-hydroxybutyryl-CoA epimerase / enoyl-CoA isomerase: BEN76_14775.
24. 3-Oxohexanoyl-CoA <=> Butanoyl-CoA + Acetyl-CoA. Acetyl-CoA + Butanoyl-CoA <=> CoA + 3-Oxohexanoyl-CoA (R01177, EC 2.3.1.16, 2.3.1.9). Catalysed by acetyl-CoA C-acetyltransferase: BEN76_00115, BEN76_02195, BEN76_05795, BEN76_10080, BEN76_16435, BEN76_16455; acetyl-CoA acyltransferase: fadA.
25. Butanoyl-CoA => Crotonoyl-CoA. Butanoyl-CoA + FAD <=> FADH2 + Crotonoyl-CoA (R01175, EC 1.3.8.1, 1.3.8.7, 1.3.99.-). Catalysed by butyryl-CoA dehydrogenase: BEN76_16460, BEN76_05335; acyl-CoA dehydrogenase: BEN76_04860, BEN76_06890, BEN76_16420, BEN76_05500; acyl-CoA dehydrogenase: BEN76_03455.
26. Crotonoyl-CoA <=> (S)-3-Hydroxybutanoyl-CoA. (S)-3-Hydroxybutanoyl-CoA <=> Crotonoyl-CoA + H2O (R03026, EC 4.2.1.17). Catalysed by enoyl-CoA hydratase: BEN76_05340, BEN76_04705; 3-hydroxyacyl-CoA dehydrogenase / enoyl-CoA hydratase / 3-hydroxybutyryl-CoA epimerase: BEN76_00110; 3-hydroxyacyl-CoA dehydrogenase / enoyl-CoA hydratase / 3-hydroxybutyryl-CoA epimerase / enoyl-CoA isomerase: BEN76_14775.
27. (S)-3-Hydroxybutanoyl-CoA <=> Acetoacetyl-CoA. (S)-3-Hydroxybutanoyl-CoA + NAD+ <=> Acetoacetyl-CoA + NADH + H+ (R01975, EC 1.1.1.35). Catalysed by 3-hydroxyacyl-CoA dehydrogenase / enoyl-CoA hydratase / 3-hydroxybutyryl-CoA epimerase: BEN76_00110; 3-hydroxyacyl-CoA dehydrogenase / enoyl-CoA hydratase / 3-hydroxybutyryl-CoA epimerase / enoyl-CoA isomerase: BEN76_14775.
28. Acetoacetyl-CoA <=> Acetyl-CoA. 2 Acetyl-CoA <=> CoA + Acetoacetyl-CoA (R00238, EC 2.3.1.16, 2.3.1.9). Catalysed by acetyl-CoA C-acetyltransferase: BEN76_00115, BEN76_02195, BEN76_05795, BEN76_10080, BEN76_16435, BEN76_16455; acetyl-CoA acyltransferase: fadA.

## Further reactions
- Hexadecanoic acid <=> Palmitoyl-CoA. ATP + Hexadecanoic acid + CoA <=> AMP + Palmitoyl-CoA + Diphosphate (R01280, EC 6.2.1.3). Catalysed by long-chain-fatty-acid---CoA ligase: BEN76_14170.
- (S)-3-Hydroxybutanoyl-CoA <=> (R)-3-Hydroxybutanoyl-CoA (R03276, EC 5.1.2.3). Catalysed by 3-hydroxyacyl-CoA dehydrogenase / enoyl-CoA hydratase / 3-hydroxybutyryl-CoA epimerase: BEN76_00110; 3-hydroxyacyl-CoA dehydrogenase / enoyl-CoA hydratase / 3-hydroxybutyryl-CoA epimerase / enoyl-CoA isomerase: BEN76_14775.
- Glutaryl-CoA => Crotonoyl-CoA. Glutaryl-CoA + FAD <=> FADH2 + Crotonoyl-CoA + CO2 (R02487, EC 1.3.8.6). Catalysed by glutaryl-CoA dehydrogenase: BEN76_04510.
- cis,cis-3,6-Dodecadienoyl-CoA <=> trans,cis-Lauro-2,6-dienoyl-CoA (R04756, EC 5.3.3.8). Catalysed by 3-hydroxyacyl-CoA dehydrogenase / enoyl-CoA hydratase / 3-hydroxybutyryl-CoA epimerase / enoyl-CoA isomerase: BEN76_14775.
- Primary alcohol <=> Aldehyde. Primary alcohol + NAD+ <=> Aldehyde + NADH + H+ (R00623, EC 1.1.1.1). Catalysed by alcohol dehydrogenase: BEN76_00420, BEN76_05755; S-(hydroxymethyl)glutathione dehydrogenase / alcohol dehydrogenase: BEN76_05460; alcohol dehydrogenase: BEN76_05980.
- Aldehyde <=> Fatty acid. Aldehyde + NAD+ + H2O <=> Fatty acid + NADH + H+ (R00631, EC 1.2.1.3). Catalysed by aldehyde dehydrogenase (NAD+): BEN76_08970.
- Fatty acid => omega-Hydroxy fatty acid. Fatty acid + Oxygen + 2 Reduced rubredoxin + 2 H+ <=> omega-Hydroxy fatty acid + 2 Oxidized rubredoxin + H2O (R01347, EC 1.14.15.3). Catalysed by alkane 1-monooxygenase: BEN76_06895.
- Oxidized rubredoxin => Reduced rubredoxin. 2 Reduced rubredoxin + NAD+ + H+ <=> 2 Oxidized rubredoxin + NADH (R02000, EC 1.18.1.1, 1.18.1.3). Catalysed by 3-phenylpropionate/trans-cinnamate dioxygenase ferredoxin reductase component: BEN76_08675, BEN76_16500; rubredoxin---NAD+ reductase: BEN76_08380.
- Reduced rubredoxin + Alkane => Primary alcohol + Oxidized rubredoxin. Alkane + 2 Reduced rubredoxin + Oxygen + 2 H+ <=> 2 Oxidized rubredoxin + Primary alcohol + H2O (R02281, EC 1.14.15.3). Catalysed by alkane 1-monooxygenase: BEN76_06895.

This pathway is Fatty acid degradation - Acinetobacter soli.
KEGG pathway asol00071
Class: Metabolism > Lipid metabolism

## Modules complete in this genome
- beta-Oxidation, acyl-CoA synthesis (M00086)
- beta-Oxidation (M00087)
